A KEGG organism pathway
Organism: Svornostia abyssi (Prokaryotes > Bacteria > Actinomycetota > Svornostia)
Genes are placed on KEGG's reference pathway by orthology. The organism may not use every step.

Interactions and regulation (reference wiring, genes placed by orthology)
  Key: -> activation, -| inhibition, => induced expression, =| repressed expression, --- binding, -+- dissociation, ..> indirect effect, -/- lost interaction, ... state change.
  LRS13_18735 [ptsH] -> LRS13_18740 [fruA]/LRS13_18745 [fruB] (phosphorylation)
  pfkB/LRS13_01645 [fruK] is linked to beta-D-Fructose 1,6-bisphosphate (relation type not given)

Genes
  LRS13_18735: HPr family phosphocarrier protein [K02784]
  LRS13_18740: fructose-specific PTS transporter subunit EIIC [K02770; EC 2.7.1.202]
  LRS13_18745: PTS sugar transporter subunit IIA [K02768; EC 2.7.1.202]
  LRS13_01645: PfkB family carbohydrate kinase [K00882; EC 2.7.1.56]
  pfkB (LRS13_18750): 1-phosphofructokinase [K00882; EC 2.7.1.56]

Name of this pathway: Phosphotransferase system (PTS) - Svornostia abyssi
KEGG pathway pbaj02060
Class: Environmental Information Processing > Membrane transport
